Murein Recycling in Thermobifida cellulosilytica TB100
Subsystem of EMBL GEMs Thermobifida cellulosilytica TB100, a genome-scale metabolic model of Thermobifida cellulosilytica TB100. It holds 7 reactions and 4 genes.
The model file names no subsystems; reactions are grouped by the subsystem or pathway that their identifiers have in BiGG, VMH, KEGG or MetaCyc, so a group may be only a fragment of its pathway.

1. Murein D,D-endopeptidase (murein4px4p) (periplasm) (MDDEP1pp)
   H2O + Two disacharide linked murein units, tetrapeptide corsslinked tetrapeptide (A2pm->D-ala) (middle of chain) -> Two linked disacharide tetrapeptide murein units (uncrosslinked, middle of chain)  (periplasm)
   Genes: WP_068756233.1

2. Murein lytic transglycosylase (murein4p4p) (periplasm) (MLTGY1pp)
   Two linked disacharide tetrapeptide murein units (uncrosslinked, middle of chain) -> 2 N-Acetyl-D-glucosamine(anhydrous)N-Acetylmuramyl-tetrapeptide  (periplasm)

3. N-Acetyl-D-glucosamine(anhydrous)N-Acetylmuramyl-tetrapeptide amidase (periplasm) (AGM4PApp)
   N-Acetyl-D-glucosamine(anhydrous)N-Acetylmuramyl-tetrapeptide + H2O -> L-alanine-D-glutamate-meso-2,6-diaminoheptanedioate-D-alanine + N-Acetyl-D-glucosamine(anhydrous)N-Acetylmuramic acid  (periplasm)

4. Murein D,D-endopeptidase (murein5px4p) (periplasm) (MDDEP3pp)
   H2O + Two disacharide linked murein units, pentapeptide crosslinked tetrapeptide (A2pm->D-ala) (middle of chain) -> Two linked disacharide pentapeptide and tetrapeptide murein units (uncrosslinked, middle of chain)  (periplasm)
   Genes: WP_068756233.1

5. Murein L,D-endopeptidase (murein5px3p) (periplasm) (MLDEP2pp)
   H2O + Two disacharide linked murein units, pentapeptide corsslinked tripeptide (A2pm->A2pm) (middle of chain) -> Two linked disacharide pentapeptide and tripeptide murein units (uncrosslinked, middle of chain)  (periplasm)
   Genes: WP_068753260.1 or WP_068758307.1 or WP_068758308.1

6. Murein lytic transglycosylase (murein4p3p) (periplasm) (MLTGY2pp)
   Two linked disacharide tetrapeptide and tripeptide murein units (uncrosslinked, middle of chain) -> N-Acetyl-D-glucosamine(anhydrous)N-Acetylmuramyl-tripeptide + N-Acetyl-D-glucosamine(anhydrous)N-Acetylmuramyl-tetrapeptide  (periplasm)

7. N-Acetyl-D-glucosamine(anhydrous)N-Acetylmuramyl-tripeptide amidase (periplasm) (AGM3PApp)
   N-Acetyl-D-glucosamine(anhydrous)N-Acetylmuramyl-tripeptide + H2O -> L-alanine-D-glutamate-meso-2,6-diaminoheptanedioate + N-Acetyl-D-glucosamine(anhydrous)N-Acetylmuramic acid  (periplasm)